Clusters of the STRING functional association network
Organism: Bremia lactucae

De novo IMP biosynthetic process, and Tetrahydrofolate interconversion: CCR75_000630, CCR75_007758, CCR75_006898, CCR75_006817, CCR75_006703, CCR75_003610, CCR75_002010, CCR75_005324, CCR75_004369, CCR75_009249, CCR75_003814, CCR75_000129, CCR75_006968, CCR75_005388, CCR75_002254, CCR75_001615, CCR75_000155, CCR75_001301, CCR75_006599, CCR75_002436, CCR75_000798, CCR75_009804, CCR75_007279, CCR75_007939
Tetrahydrofolate interconversion, and Glycine catabolic process: CCR75_006817, CCR75_006703, CCR75_003610, CCR75_002010, CCR75_005324, CCR75_009249, CCR75_006968, CCR75_002254, CCR75_001301, CCR75_000798, CCR75_007279
Glycine metabolic process: CCR75_009249, CCR75_006968, CCR75_002254, CCR75_001301, CCR75_000798
De novo IMP biosynthetic process: CCR75_000630, CCR75_007758, CCR75_006898, CCR75_004369, CCR75_003814, CCR75_000129, CCR75_001615, CCR75_000155, CCR75_002436, CCR75_009804, CCR75_007939
De novo IMP biosynthetic process: CCR75_000630, CCR75_007758, CCR75_003814, CCR75_001615, CCR75_009804, CCR75_007939
Mixed, incl. Cysteine metabolic process, and C-acyltransferase activity: CCR75_005637, CCR75_001382, CCR75_000720, CCR75_000074, CCR75_004848, CCR75_000408, CCR75_002848, CCR75_009768, CCR75_001676, CCR75_004476, CCR75_004371, CCR75_009174, CCR75_005385, CCR75_007473, CCR75_004324, CCR75_001303, CCR75_005046, CCR75_005048, CCR75_005049, CCR75_001644, CCR75_000355, CCR75_000868, CCR75_009837, CCR75_001804, CCR75_006500, CCR75_000795, CCR75_000023, CCR75_003254, CCR75_007073, CCR75_006845, CCR75_003034
Cysteine metabolic process, and Maltose acetyltransferase: CCR75_005637, CCR75_000408, CCR75_005385, CCR75_007473, CCR75_004324, CCR75_001303, CCR75_005046, CCR75_005048, CCR75_005049, CCR75_001644, CCR75_000355, CCR75_000868, CCR75_009837, CCR75_007073, CCR75_006845
Cysteine metabolic process: CCR75_005637, CCR75_000408, CCR75_005385, CCR75_007473, CCR75_004324, CCR75_001644, CCR75_000355, CCR75_000868, CCR75_009837, CCR75_006845
Cysteine formation from homocysteine: CCR75_000408, CCR75_001644, CCR75_000355, CCR75_009837, CCR75_006845
Mixed, incl. Palmitoyltransferase complex, and Threonine catabolic process: CCR75_001382, CCR75_000720, CCR75_000074, CCR75_004848, CCR75_009768, CCR75_001676, CCR75_004476, CCR75_004371, CCR75_009174, CCR75_001804, CCR75_000795, CCR75_000023, CCR75_003254, CCR75_003034
Ammonia-lyase activity, and C-palmitoyltransferase activity: CCR75_001382, CCR75_000720, CCR75_004476, CCR75_000023, CCR75_003254
Threonine catabolic process, and Biotin metabolism: CCR75_004848, CCR75_001676, CCR75_001804, CCR75_000795, CCR75_003034
Mixed, incl. Pyrimidine-containing compound biosynthetic process, and Glutamine metabolic process: CCR75_008868, CCR75_008149, CCR75_003615, CCR75_008146, CCR75_001729, CCR75_007747, CCR75_001718, CCR75_005784, CCR75_007745, CCR75_008145, CCR75_000350, CCR75_003242, CCR75_000457, CCR75_005389, CCR75_007698, CCR75_004495, CCR75_003580, CCR75_002287, CCR75_004917, CCR75_005877, CCR75_009339, CCR75_007059, CCR75_000188, CCR75_000162, CCR75_001143, CCR75_001140, CCR75_004633, CCR75_002689, CCR75_003439, CCR75_008302, CCR75_008689, CCR75_003707, CCR75_007392, CCR75_006221, CCR75_009423, CCR75_005923, CCR75_008080, CCR75_005059
Mixed, incl. Glutamine metabolic process, and Mannosyltransferase putative: CCR75_008149, CCR75_003615, CCR75_008146, CCR75_001729, CCR75_001718, CCR75_005784, CCR75_008145, CCR75_000350, CCR75_000457, CCR75_005389, CCR75_004495, CCR75_003580, CCR75_002287, CCR75_005877, CCR75_007059, CCR75_001143, CCR75_001140, CCR75_002689, CCR75_003439, CCR75_008302, CCR75_007392, CCR75_006221, CCR75_009423, CCR75_005923, CCR75_008080, CCR75_005059
Mixed, incl. Glutamine metabolic process, and Amino acid kinase family: CCR75_008149, CCR75_003615, CCR75_008146, CCR75_001729, CCR75_005784, CCR75_008145, CCR75_004495, CCR75_003580, CCR75_002287, CCR75_007059, CCR75_001143, CCR75_001140, CCR75_002689, CCR75_003439, CCR75_008302, CCR75_007392, CCR75_006221, CCR75_009423, CCR75_005923, CCR75_008080, CCR75_005059
Glutamine metabolic process, and Proline biosynthesis: CCR75_001729, CCR75_003580, CCR75_002287, CCR75_007059, CCR75_001143, CCR75_001140, CCR75_002689, CCR75_003439, CCR75_007392, CCR75_009423, CCR75_008080, CCR75_005059
Mixed, incl. Nitrogen utilization, and Proline biosynthesis: CCR75_001729, CCR75_003580, CCR75_002287, CCR75_003439, CCR75_007392, CCR75_009423, CCR75_005059
Mixed, incl. Cell development, and KIX domain: CCR75_007380, CCR75_005856, CCR75_009401, CCR75_008206, CCR75_007715, CCR75_001672, CCR75_004069
asparaginyl-tRNA aminoacylation, and Amidase: CCR75_003615, CCR75_008146, CCR75_008302, CCR75_006221, CCR75_005923
Pyrimidine-containing compound biosynthetic process, and O2/CO2 exchange in erythrocytes: CCR75_008868, CCR75_007745, CCR75_003242, CCR75_004917, CCR75_009339, CCR75_000188, CCR75_000162, CCR75_004633, CCR75_008689, CCR75_003707
Pyrimidine biosynthesis, and Carbamoyl-phosphate synthase small chain, CPSase domain: CCR75_008868, CCR75_003242, CCR75_009339, CCR75_000188, CCR75_000162
Glycolysis, and Pentose phosphate pathway: CCR75_001371, CCR75_008796, CCR75_006826, CCR75_008069, CCR75_006705, CCR75_006053, CCR75_006706, CCR75_005225, CCR75_001823, CCR75_008797, CCR75_008648, CCR75_005952, CCR75_008647, CCR75_000040, CCR75_007206, CCR75_007205, CCR75_009574, CCR75_004492, CCR75_009576, CCR75_006734, CCR75_003235, CCR75_009774, CCR75_000144, CCR75_005843, CCR75_009552, CCR75_002890, CCR75_001288, CCR75_009538, CCR75_000387, CCR75_001222, CCR75_004985, CCR75_009345, CCR75_007234, CCR75_008789, CCR75_000554, CCR75_006225, CCR75_003086, CCR75_003094, CCR75_003088, CCR75_003644, CCR75_002947, CCR75_001176, CCR75_005070, CCR75_005069
Glycolysis, and Pentose phosphate pathway: CCR75_006826, CCR75_008069, CCR75_006705, CCR75_006053, CCR75_006706, CCR75_005225, CCR75_001823, CCR75_008797, CCR75_008648, CCR75_005952, CCR75_000040, CCR75_007206, CCR75_007205, CCR75_009574, CCR75_004492, CCR75_009576, CCR75_006734, CCR75_003235, CCR75_009774, CCR75_000144, CCR75_005843, CCR75_009552, CCR75_002890, CCR75_009538, CCR75_001222, CCR75_004985, CCR75_008789, CCR75_000554, CCR75_006225, CCR75_003086, CCR75_003094, CCR75_003088, CCR75_003644, CCR75_002947, CCR75_001176, CCR75_005070, CCR75_005069
Glycolysis, and Insulin effects increased synthesis of Xylulose-5-Phosphate: CCR75_006826, CCR75_008069, CCR75_006705, CCR75_006053, CCR75_006706, CCR75_005225, CCR75_001823, CCR75_008797, CCR75_008648, CCR75_005952, CCR75_000040, CCR75_007206, CCR75_007205, CCR75_009574, CCR75_004492, CCR75_006734, CCR75_003235, CCR75_009774, CCR75_000144, CCR75_005843, CCR75_009552, CCR75_009538, CCR75_001222, CCR75_004985, CCR75_008789, CCR75_000554, CCR75_003644, CCR75_002947, CCR75_001176, CCR75_005070, CCR75_005069
Glycolytic process, and Insulin effects increased synthesis of Xylulose-5-Phosphate: CCR75_006826, CCR75_006705, CCR75_006053, CCR75_006706, CCR75_001823, CCR75_008797, CCR75_008648, CCR75_005952, CCR75_000040, CCR75_007206, CCR75_007205, CCR75_004492, CCR75_006734, CCR75_003235, CCR75_009774, CCR75_000144, CCR75_005843, CCR75_009538, CCR75_001222, CCR75_004985, CCR75_000554, CCR75_003644, CCR75_001176, CCR75_005070, CCR75_005069
Glycolytic process, and Insulin effects increased synthesis of Xylulose-5-Phosphate: CCR75_006826, CCR75_006705, CCR75_006053, CCR75_006706, CCR75_001823, CCR75_008797, CCR75_005952, CCR75_007206, CCR75_007205, CCR75_006734, CCR75_003235, CCR75_009774, CCR75_000144, CCR75_005843, CCR75_001222, CCR75_003644, CCR75_001176, CCR75_005070, CCR75_005069
Glycolysis, and Enolase, N-terminal domain: CCR75_006826, CCR75_006053, CCR75_001823, CCR75_005952, CCR75_003235, CCR75_009774, CCR75_000144, CCR75_005843, CCR75_001222, CCR75_003644, CCR75_001176, CCR75_005070, CCR75_005069
Glycolytic process, and Insulin effects increased synthesis of Xylulose-5-Phosphate: CCR75_006053, CCR75_003235, CCR75_009774, CCR75_001222, CCR75_003644, CCR75_001176, CCR75_005070
Pentose phosphate pathway: CCR75_009576, CCR75_002890, CCR75_006225, CCR75_003086, CCR75_003094, CCR75_003088
Pentose-phosphate shunt, oxidative branch, and ROK family: CCR75_001371, CCR75_008796, CCR75_008647, CCR75_000387, CCR75_009345
Trehalose metabolic process, and Nucleotide-sugar metabolic process: CCR75_004011, CCR75_004061, CCR75_003921, CCR75_004047, CCR75_002042, CCR75_001825, CCR75_009462, CCR75_005974, CCR75_005350, CCR75_003385, CCR75_002444, CCR75_008843, CCR75_009181, CCR75_007669, CCR75_006666, CCR75_005833, CCR75_003471, CCR75_000455, CCR75_006247, CCR75_009167, CCR75_001208, CCR75_007094, CCR75_001750, CCR75_008944, CCR75_009457, CCR75_002089, CCR75_003074, CCR75_003639
Mixed, incl. Nucleotide-sugar metabolic process, and Galactose catabolism: CCR75_004011, CCR75_004061, CCR75_003921, CCR75_004047, CCR75_002042, CCR75_005974, CCR75_003385, CCR75_002444, CCR75_009181, CCR75_007669, CCR75_005833, CCR75_003471, CCR75_006247, CCR75_009167, CCR75_001208, CCR75_007094, CCR75_001750, CCR75_003074, CCR75_003639
Mixed, incl. Intramolecular transferase activity, phosphotransferases, and Glucuronidation: CCR75_004011, CCR75_004061, CCR75_004047, CCR75_002042, CCR75_005974, CCR75_003385, CCR75_002444, CCR75_009167, CCR75_007094, CCR75_001750, CCR75_003074, CCR75_003639
UTP--glucose-1-phosphate uridylyltransferase, and Phosphoglucomutase/phosphomannomutase, C-terminal domain: CCR75_004011, CCR75_004061, CCR75_005974, CCR75_009167, CCR75_007094
Mixed, incl. Myosin. Large ATPases., and ANK repeat: CCR75_000611, CCR75_005909, CCR75_003623, CCR75_005581, CCR75_005863, CCR75_001509, CCR75_001702, CCR75_001835, CCR75_004898, CCR75_001092, CCR75_006617, CCR75_000134, CCR75_006583, CCR75_006581, CCR75_007312, CCR75_007210, CCR75_006011, CCR75_007928, CCR75_005421, CCR75_003476, CCR75_006214, CCR75_003244, CCR75_000324, CCR75_000944, CCR75_008176, CCR75_005551, CCR75_004318, CCR75_000926, CCR75_002858, CCR75_006958, CCR75_002096, CCR75_006383, CCR75_001618, CCR75_004062, CCR75_009013, CCR75_001211, CCR75_001200, CCR75_001259, CCR75_003399, CCR75_005246, CCR75_002712, CCR75_001003, CCR75_005603, CCR75_008879, CCR75_009398, CCR75_000800, CCR75_004295, CCR75_007109, CCR75_002332, CCR75_007397, CCR75_008717, CCR75_002086, CCR75_006126, CCR75_003046
Trehalose metabolic process: CCR75_001825, CCR75_005350, CCR75_008944, CCR75_009457, CCR75_002089
Mixed, incl. Myosin. Large ATPases., and ANK repeat: CCR75_000611, CCR75_005909, CCR75_003623, CCR75_005581, CCR75_005863, CCR75_001509, CCR75_001702, CCR75_001835, CCR75_004898, CCR75_001092, CCR75_006617, CCR75_000134, CCR75_006583, CCR75_006581, CCR75_007312, CCR75_006011, CCR75_007928, CCR75_003476, CCR75_006214, CCR75_003244, CCR75_000324, CCR75_000944, CCR75_005551, CCR75_004318, CCR75_000926, CCR75_002858, CCR75_006958, CCR75_002096, CCR75_006383, CCR75_001618, CCR75_009013, CCR75_001211, CCR75_001200, CCR75_001259, CCR75_003399, CCR75_005246, CCR75_002712, CCR75_001003, CCR75_008879, CCR75_009398, CCR75_000800, CCR75_004295, CCR75_007109, CCR75_002332, CCR75_007397, CCR75_008717, CCR75_002086, CCR75_006126, CCR75_003046
Mixed, incl. Synthesis of IP2, IP, and Ins in the cytosol, and Oxidoreductase family, C-terminal alpha/beta domain: CCR75_007212, CCR75_003618, CCR75_001117, CCR75_005765, CCR75_008116, CCR75_003336, CCR75_005959, CCR75_004888, CCR75_004809, CCR75_002854, CCR75_008223, CCR75_002402, CCR75_001783, CCR75_001106, CCR75_000782, CCR75_001570, CCR75_002489, CCR75_001468
Mixed, incl. D-arabinono-1,4-lactone oxidase activity, and Oxidoreductase family, C-terminal alpha/beta domain: CCR75_003618, CCR75_001117, CCR75_008116, CCR75_003336, CCR75_004809, CCR75_002402, CCR75_001468
Mostly uncharacterized, incl. Myosin. Large ATPases., and Formin Homology 2 Domain: CCR75_005909, CCR75_003623, CCR75_005581, CCR75_005863, CCR75_001509, CCR75_001702, CCR75_001835, CCR75_004898, CCR75_006617, CCR75_000134, CCR75_006583, CCR75_006581, CCR75_007312, CCR75_006011, CCR75_003476, CCR75_006214, CCR75_003244, CCR75_000324, CCR75_000944, CCR75_005551, CCR75_004318, CCR75_000926, CCR75_002858, CCR75_006958, CCR75_002096, CCR75_001618, CCR75_009013, CCR75_001211, CCR75_001259, CCR75_003399, CCR75_005246, CCR75_002712, CCR75_001003, CCR75_008879, CCR75_000800, CCR75_004295, CCR75_007109, CCR75_002332, CCR75_008717, CCR75_002086, CCR75_006126, CCR75_003046
